AGORA2 Clostridium cellobioparum DSM 1351: Purine synthesis
Organism: Clostridium cellobioparum DSM 1351
11 reactions and 10 genes.

- N6-(1,2-Dicarboxyethyl)-AMP <=> AMP + Fumarate in the cytosol. adenylsuccinate lyase (EC 4.3.2.2), encoded by g.240320.CDS.1273 or g.240320.CDS.1273.
- (S)-2-[5-Amino-1-(5-phospho-D-ribosyl)imidazole-4-carboxamido]succinate <=> 5-Amino-1-(5-Phospho-D-ribosyl)imidazole-4-carboxamide + Fumarate in the cytosol. adenylosuccinate lyase (EC 4.3.2.2), encoded by g.240320.CDS.1273 or g.240320.CDS.1273.
- 10-Formyltetrahydrofolate + 5-Amino-1-(5-Phospho-D-ribosyl)imidazole-4-carboxamide <=> 5-Formamido-1-(5-phospho-D-ribosyl)imidazole-4-carboxamide + 5,6,7,8-Tetrahydrofolate in the cytosol. Phosphoribosylaminoimidazolecarboxamide Formyltransferase (EC 2.1.2.3), encoded by g.240320.CDS.405 and g.240320.CDS.405.
- H2O + IMP <=> 5-Formamido-1-(5-phospho-D-ribosyl)imidazole-4-carboxamide in the cytosol. IMP Cyclohydrolase (EC 2.1.2.3, 3.5.4.10), encoded by g.240320.CDS.405 and g.240320.CDS.405.
- L-glutamine + H2O + 5-Phospho-alpha-D-ribose 1-diphosphate => L-glutamate + Diphosphate + 5-Phospho-beta-D-ribosylamine in the cytosol. Glutamine Phosphoribosyldiphosphate Amidotransferase (EC 2.4.2.14), encoded by g.240320.CDS.502 or g.240320.CDS.1560.
- ATP + Glycine + 5-Phospho-beta-D-ribosylamine => ADP + N1-(5-Phospho-D-ribosyl)glycinamide + H+ + phosphate in the cytosol. phosphoribosylglycinamide synthetase (EC 6.3.4.13), encoded by g.240320.CDS.517.
- 10-Formyltetrahydrofolate + N1-(5-Phospho-D-ribosyl)glycinamide => N2-Formyl-N1-(5-phospho-D-ribosyl)glycinamide + H+ + 5,6,7,8-Tetrahydrofolate in the cytosol. phosphoribosylglycinamide formyltransferase, irreversible (EC 2.1.2.2), encoded by g.240320.CDS.690 or g.240320.CDS.690.
- ATP + N2-Formyl-N1-(5-phospho-D-ribosyl)glycinamide + L-glutamine + H2O => ADP + 2-(Formamido)-N1-(5-phospho-D-ribosyl)acetamidine + L-glutamate + H+ + phosphate in the cytosol. Phosphoribosylformylglycinamidine Synthase (EC 6.3.5.3), encoded by g.240320.CDS.2801 and unknown gene and g.240320.CDS.2801.
- ATP + 2-(Formamido)-N1-(5-phospho-D-ribosyl)acetamidine => ADP + 5-amino-1-(5-phospho-D-ribosyl)imidazole + 2 H+ + phosphate in the cytosol. phosphoribosylaminoimidazole synthase (EC 6.3.3.1), encoded by g.240320.CDS.610 or g.240320.CDS.610.
- 5-amino-1-(5-phospho-D-ribosyl)imidazole + ATP + Bicarbonate => 5-amino-1-(5-phospho-D-ribosyl)imidazole-4-carboxylate + ADP + H+ + phosphate in the cytosol. Phosphoribosylaminoimidazole carboxylase (EC 4.1.1.21), encoded by g.240320.CDS.291 and unknown gene.
- 5-amino-1-(5-phospho-D-ribosyl)imidazole-4-carboxylate + L-aspartate + ATP => (S)-2-[5-Amino-1-(5-phospho-D-ribosyl)imidazole-4-carboxamido]succinate + ADP + H+ + phosphate in the cytosol. phosphoribosylaminoimidazolesuccinocarboxamide synthase (EC 6.3.2.6), encoded by g.240320.CDS.4661 or g.240320.CDS.610.

Genes: g.240320.CDS.1273, g.240320.CDS.405, g.240320.CDS.291, g.240320.CDS.690, g.240320.CDS.502, g.240320.CDS.1560, g.240320.CDS.517, g.240320.CDS.610, g.240320.CDS.4661, g.240320.CDS.2801